Organism: Mus musculus
Source: Rat Genome Database disease ontology annotations
Evidence codes: ISO sequence orthology

Genes annotated directly (1):
- Ppip5k2 (diphosphoinositol pentakisphosphate kinase 2): ISO from ClinVar; ISO from OMIM

Disease: autosomal recessive nonsyndromic deafness 100
An autosomal recessive nonsyndromic deafness characterized by prelingual onset of profound sensorineural deafness without vestibular involvement that has material basis in homozygous or compound heterozygous mutation in the PPIP5K2 gene on chromosome 5q21.1.
Identifier: DOID:0111638
Synonyms: autosomal recessive deafness 100; DFNB100; HEARING LOSS, AUTOSOMAL RECESSIVE 100; PPIP5K2-RELATED CONDITION
Parent terms: is a autosomal recessive nonsyndromic deafness
